L-isoleucine biosynthesis in Clostridium taeniosporum

Class: Amino-acid biosynthesis. Proteins placed by automatic annotation (unreviewed entries).

Sub-pathway: L-isoleucine from 2-oxobutanoate
Step 4 of 4: branched-chain-amino-acid transaminase (EC 2.6.1.42). Genes: BGI42_05040 (A0A1D7XIJ0)
  L-isoleucine + 2-oxoglutarate = (S)-3-methyl-2-oxopentanoate + L-glutamate [RHEA:24801]
  L-leucine + 2-oxoglutarate = 4-methyl-2-oxopentanoate + L-glutamate [RHEA:18321]
  L-valine + 2-oxoglutarate = 3-methyl-2-oxobutanoate + L-glutamate [RHEA:24813]
